Pentose phosphate pathway in Saccharothrix syringae

Class: Carbohydrate degradation. Proteins placed by automatic annotation (unreviewed entries).

Sub-pathway: D-glyceraldehyde 3-phosphate and beta-D-fructose 6-phosphate from D-ribose 5-phosphate and D-xylulose 5-phosphate (non-oxidative stage)
Step 2 of 3: transaldolase (EC 2.2.1.2). Genes: tal (EKG83_35665, A0A5Q0H878)
  D-sedoheptulose 7-phosphate + D-glyceraldehyde 3-phosphate = D-erythrose 4-phosphate + beta-D-fructose 6-phosphate [RHEA:17053]

Sub-pathway: D-ribulose 5-phosphate from D-glucose 6-phosphate (oxidative stage)
Step 1 of 3: glucose-6-phosphate dehydrogenase (NADP(+)) (EC 1.1.1.49); glucose-6-phosphate dehydrogenase [NAD(P)(+)] (EC 1.1.1.363). Genes: zwf (EKG83_35675, A0A5Q0H8Q4)
  D-glucose 6-phosphate + NADP(+) = 6-phospho-D-glucono-1,5-lactone + NADPH + H(+) [RHEA:15841]
Step 2 of 3: 6-phosphogluconolactonase (EC 3.1.1.31). Genes: pgl (EKG83_35685, A0A5Q0H7T7)
  6-phospho-D-glucono-1,5-lactone + H2O = 6-phospho-D-gluconate + H(+) [RHEA:12556]
Step 3 of 3: phosphogluconate dehydrogenase (NADP(+)-dependent, decarboxylating) (EC 1.1.1.44). Genes: gndA (EKG83_38315, A0A5Q0H963)
  6-phospho-D-gluconate + NADP(+) = D-ribulose 5-phosphate + CO2 + NADPH [RHEA:10116]
